# TBC1D14
Organism: Homo sapiens
Evidence: text mining, prediction, high-throughput screens or automatic expansion of pathway diagrams; not curated as such by hand
Identifier: Q9P2M4
Protein name: TBC1 domain family member 14

Text-mined or predicted regulation:
- Transcription factors without a cited paper, each regulates transcription of TBC1D14: ARID2, ARID3A, ATF1, ATF3, ATF7, BACH1, BCL6, BHLHE22, BHLHE40, CEBPD, CREB1, CREB3L1, CREM, CUX1, E2F6, ELF1, ELF3, ERG, FLI1, FOXK2, FOXP2, GABPA, GATA1, GFI1B, GRHL2, HBP1, HMGN3, HNF1B, HNF4G, IKZF1, IRF1, IRF2, IRF4, JUN, JUND, KDM5B, KLF4, KLF5, KLF6, KLF9, KMT2A, LYL1, MAX, MAZ, MBD1, MEIS1, MNT, MXI1, MYB, MYC, MYCN, MYNN, MYOD1, NEUROD1, NFE2, NR1H2, NR2C2, NR2F1, NR2F6, NRF1, PBX2, PGR, PKNOX1, RARA, RUNX3, SETDB1, SMAD1, SOX13, SPI1, SPIB, STAT5A, STAT5B, TBP, TCF12, TCF7, TCF7L2, TERF1, TFAP2A, TFAP4, TP63, TP73, USF1, ZEB1, ZEB2, ZHX2, ZKSCAN1, ZNF143, ZNF175, ZNF24, ZNF263, ZNF318, ZNF589, ZNF639, ZNF750 [ReMap, DoRothEA confidence D]; CEBPA, EGR1, ETS1, HNF4A, MITF, RUNX1, STAT1, TAL1, TFAP2C [PAZAR, ReMap, DoRothEA confidence B]; CTCF [ARACNe-GTEx, HOCOMOCO, PAZAR, ReMap, DoRothEA confidence A]; CTCFL [ENCODE-proximal, HOCOMOCO, JASPAR, ReMap, DoRothEA confidence C]; E2F1, ESR1, FOS, FOXA1, FOXP1, GATA3, SOX2, VDR [PAZAR, DoRothEA confidence D]; FOXO1, KLF1, SOX6, TBX21, TCF3, YY1 [JASPAR, ReMap, DoRothEA confidence C]; HSF1, KLF13, ZNF384 [ARACNe-GTEx, ReMap, DoRothEA confidence C]; JUNB, MAF, NFE2L2, NR2F2, NR4A1, PAX5 [HOCOMOCO, ReMap, DoRothEA confidence C]; MAFB [ARACNe-GTEx, HOCOMOCO, JASPAR, ReMap, DoRothEA confidence B]; MAFF, MAFG, MAFK [HOCOMOCO, JASPAR, ReMap, DoRothEA confidence C]; SP1 [ARACNe-GTEx, JASPAR, ReMap, DoRothEA confidence B]; SRF [ENCODE-proximal, ReMap, DoRothEA confidence D]